2019_24_04_Crypto_atp_model (nhungpham1707/Cutaneo_GEM): Reactions with no subsystem (part 3 of 4)
Organism: Cutaneotrichosporon curvatum
812 reactions and 434 genes.

414. acyl-CoA oxidase (hexadecanoyl-CoA)
   oxygen + palmitoyl-CoA => hexadec-2-enoyl-CoA + hydrogen peroxide  ([peroxisome])
   Genes: g4801.t1 or g4801.t1 or g4801.t1 or g4801.t1 or g4801.t1 or g4801.t1

415. fatty-acid--CoA ligase (hexadecanoate)
   ATP + CoA + palmitate <=> AMP + pyrophosphate + palmitoyl-CoA  ([peroxisome])
   Genes: g6897.t1

416. acetyl-CoA acyltransferase (tetradecanoyl-CoA)
   3-oxopalmitoyl-CoA + CoA => acetyl-CoA + myristoyl-CoA  ([peroxisome])
   Genes: g944.t1

417. acyl-CoA oxidase (tetradecanoyl-CoA)
   myristoyl-CoA + oxygen => hydrogen peroxide + trans-tetradec-2-enoyl-CoA  ([peroxisome])
   Genes: g4801.t1 or g4801.t1 or g4801.t1 or g4801.t1 or g4801.t1 or g4801.t1

418. fatty-acid--CoA ligase (tetradecanoate)
   ATP + CoA + myristate <=> AMP + pyrophosphate + myristoyl-CoA  ([peroxisome])
   Genes: g6897.t1

419. acetyl-CoA C-acetyltransferase (dodecanoyl)
   3-oxotetradecanoyl-CoA + CoA => acetyl-CoA + lauroyl-CoA  ([peroxisome])
   Genes: g944.t1

420. acyl-CoA oxidase (dodecanoyl-CoA)
   lauroyl-CoA + oxygen => hydrogen peroxide + trans-dodec-2-enoyl-CoA  ([peroxisome])
   Genes: g4801.t1 or g4801.t1 or g4801.t1 or g4801.t1 or g4801.t1 or g4801.t1

421. fatty-acid--CoA ligase (dodecanoate)
   ATP + CoA + laurate <=> AMP + pyrophosphate + lauroyl-CoA  ([peroxisome])
   Genes: g6897.t1

422. acetyl-CoA C-acetyltransferase (octanoyl-CoA)
   3-oxodecanoyl-CoA + CoA => acetyl-CoA + octanoyl-CoA  ([peroxisome])
   Genes: g944.t1

423. fatty acid oxidation (octanoyl-CoA)
   3 CoA + 3 NAD + octanoyl-CoA + 3 oxygen + 3 H2O => 4 acetyl-CoA + 3 hydrogen peroxide + 3 NADH + 3 H+  ([peroxisome])
   Genes: g3992.t1 and g944.t1 and (g4801.t1 or g4801.t1 or g4801.t1 or g4801.t1 or g4801.t1 or g4801.t1)

424. fatty-acid--CoA ligase (octanoate)
   ATP + CoA + octanoate <=> AMP + pyrophosphate + octanoyl-CoA  ([peroxisome])
   Genes: g6897.t1

425. acetyl-CoA C-acyltransferase (decanoyl-CoA)
   3-oxolauroyl-CoA + CoA => acetyl-CoA + decanoyl-CoA  ([peroxisome])
   Genes: g944.t1

426. acyl-CoA oxidase (decanoyl-CoA)
   decanoyl-CoA + oxygen => hydrogen peroxide + trans-dec-2-enoyl-CoA  ([peroxisome])
   Genes: g4801.t1 or g4801.t1 or g4801.t1 or g4801.t1 or g4801.t1 or g4801.t1

427. fatty-acid--CoA ligase (decanoate)
   ATP + CoA + decanoate <=> AMP + decanoyl-CoA + pyrophosphate  ([peroxisome])
   Genes: g6897.t1

428. acetyl-CoA synthetase nuclear
   acetate + ATP + CoA <=> acetyl-CoA + AMP + pyrophosphate  ([nucleus])
   Genes: g1308.t1

429. homocitrate synthase
   2-oxoglutarate + acetyl-CoA + H2O => CoA + homocitrate(3-) + H+  ([nucleus])
   Genes: g6810.t1

430. acyl-CoA oxidase (hexacanoyl-CoA)
   hexacosanoyl-CoA + oxygen => hydrogen peroxide + trans-hexacos-2-enoyl-CoA  ([peroxisome])
   Genes: g4801.t1 or g4801.t1 or g4801.t1 or g4801.t1 or g4801.t1 or g4801.t1

431. 3-hydroxyacyl-CoA dehydratase (3-hydroxyhexacosyl-CoA)
   trans-hexacos-2-enoyl-CoA + H2O <=> (S)-3-hydroxyhexacosanoyl-CoA  ([peroxisome])
   Genes: g3992.t1

432. 3-hydroxyacyl-CoA dehydrogenase (3-oxohexacosyl-CoA)
   (S)-3-hydroxyhexacosanoyl-CoA + NAD <=> 3-oxohexacosanoyl-CoA + NADH + H+  ([peroxisome])
   Genes: g3992.t1

433. acetyl-CoA acyltransferase (tetracosanoyl-CoA)
   3-oxohexacosanoyl-CoA + CoA => acetyl-CoA + tetracosanoyl-CoA  ([peroxisome])
   Genes: g944.t1

434. fatty acid oxidation (tetradecansoyl-CoA)
   3 CoA + 3 NAD + 3 oxygen + tetracosanoyl-CoA + 3 H2O => 3 acetyl-CoA + 3 hydrogen peroxide + 3 NADH + stearoyl-CoA + 3 H+  ([peroxisome])
   Genes: g3992.t1 and g944.t1 and (g4801.t1 or g4801.t1 or g4801.t1 or g4801.t1 or g4801.t1 or g4801.t1)

435. acyl-CoA oxidase (octadecanoyl-CoA)
   oxygen + stearoyl-CoA => hydrogen peroxide + trans-octadec-2-enoyl-CoA  ([peroxisome])
   Genes: g4801.t1 or g4801.t1 or g4801.t1 or g4801.t1 or g4801.t1 or g4801.t1

436. acyl-protein thioesterase
   YHR005C, myristoylated at G2, palmitoylated at C3 <=> YHR005C, myristoylated at G2  ([cytoplasm])
   Genes: g2771.t1

437. adenosine monophosphate deaminase
   AMP + H+ + H2O => ammonium + IMP  ([cytoplasm])
   Genes: g89.t1

438. adenylate kinase
   AMP + ATP <=> 2 ADP  ([cytoplasm])
   Genes: g2869.t1

439. adenylate kinase
   AMP + ATP <=> 2 ADP  ([mitochondrion])
   Genes: g6797.t1

440. adenylate kinase (GTP)
   AMP + GTP <=> ADP + GDP  ([mitochondrion])
   Genes: g6797.t1

441. ADP-ribose 2,3-cyclic phosphodiesterase
   2',3'-cyclic AMP + H+ + H2O => adenosine 2'-phosphate  ([cytoplasm])
   Genes: g4344.t1

442. alcohol dehydrogenase (glycerol, NADP)
   D-glyceraldehyde + NADPH + H+ => glycerol + NADP(+) + H2O  ([cytoplasm])
   Genes: g1701.t1 or g5680.t1 or g7147.t1 or g7147.t1 or g3545.t1 or g5196.t1 or g7147.t1 or g3624.t1 or g5850.t1 or g2159.t1 or g7151.t1 or g4545.t1 or g5196.t1

443. glycerol kinase
   ATP + glycerol => ADP + glycerol 3-phosphate + H+  ([cytoplasm])
   Genes: g5910.t1

444. alcohol dehydrogenase, reverse rxn (acetaldehyde -> ethanol)
   acetaldehyde + NADH + H+ => ethanol + NAD + H2O  ([mitochondrion])
   Genes: g6921.t1 or g5310.t1 or g1143.t1 or g5513.t1 or g4873.t1 or g7069.t1 or g7384.t1 or g6921.t1 or g6921.t1

445. aldehyde dehydrogenase (2-methylbutanol, NAD)
   2-methylbutanal + NADH + H+ => 2-methylbutanol + NAD  ([mitochondrion])
   Genes: g6921.t1 or g5310.t1 or g1143.t1 or g5513.t1 or g4873.t1 or g7069.t1 or g7384.t1 or g6921.t1 or g6921.t1

446. aldehyde dehydrogenase (2-phenylethanol, NAD)
   NADH + phenylacetaldehyde + H+ => 2-phenylethanol + NAD + H2O  ([mitochondrion])
   Genes: g6921.t1 or g5310.t1 or g1143.t1 or g5513.t1 or g4873.t1 or g7069.t1 or g7384.t1 or g6921.t1 or g6921.t1

447. aldehyde dehydrogenase (acetylaldehyde, NAD)
   acetaldehyde + NAD + H2O => acetate + NADH + H+  ([mitochondrion])
   Genes: g5618.t1 or g5455.t1

448. aldehyde dehydrogenase (indole-3-acetaldehyde, NAD)
   indol-3-ylacetaldehyde + NAD + H2O => indole-3-acetate + NADH + H+  ([mitochondrion])
   Genes: g5618.t1 or g5455.t1

449. aldehyde dehydrogenase (isoamyl alcohol, NAD)
   3-methylbutanal + NADH + H+ => isoamylol + NAD + H2O  ([mitochondrion])
   Genes: g6921.t1 or g5310.t1 or g1143.t1 or g5513.t1 or g4873.t1 or g7069.t1 or g7384.t1 or g6921.t1 or g6921.t1

450. aldehyde dehydrogenase (isobutyl alcohol, NAD)
   isobutyraldehyde + NADH + H+ => isobutanol + NAD + H2O  ([mitochondrion])
   Genes: g6921.t1 or g5310.t1 or g1143.t1 or g5513.t1 or g4873.t1 or g7069.t1 or g7384.t1 or g6921.t1 or g6921.t1

451. aldehyde dehydrogenase (tryptophol, NAD)
   indol-3-ylacetaldehyde + NADH + H+ => NAD + tryptophol  ([mitochondrion])
   Genes: g6921.t1 or g5310.t1 or g1143.t1 or g5513.t1 or g4873.t1 or g7069.t1 or g7384.t1 or g6921.t1 or g6921.t1

452. allantoinase, reaction
   allantoin + H2O <=> allantoate + H+  ([cytoplasm])
   Genes: g2907.t1

453. alpha 1,2-mannosyltransferase
   beta-D-mannosyldiacetylchitobiosyldiphosphodolichol [Golgi] + GDP-alpha-D-mannose [Golgi] => alpha-D-mannosyl-beta-D-mannosyldiacetylchitobiosyldiphosphodolichol [Golgi] + GDP [Golgi] + H+ [Golgi]  ([Golgi])
   Genes: g465.t1 or g465.t1

454. alpha-1,3 mannosyltransferase
   dolichyl D-mannosyl phosphate + glycan G00006 <=> glycan G10595  ([endoplasmic reticulum])
   Genes: g5901.t1

455. amidase
   4-guanidinobutanamide + H2O => 4-guanidinobutanoic acid + ammonium  ([cytoplasm])
   Genes: g7695.t1

456. Aminobutyraldehyde dehydrogenase
   4-aminobutanal + NAD + H2O => gamma-aminobutyrate + NADH + 2 H+  ([mitochondrion])
   Genes: g5618.t1 or g5455.t1

457. arabinose reductase
   L-arabinose + NADPH + H+ => L-arabinitol + NADP(+)  ([cytoplasm])
   Genes: g2159.t1

458. asparaginyl-tRNA synthetase, miotchondrial
   ATP + L-asparagine + tRNA(Asn), mitchondrial => AMP + Asn-tRNA(Asn) + pyrophosphate  ([mitochondrion])
   Genes: g4285.t1

459. aspartate kinase
   ATP + L-aspartate => 4-phospho-L-aspartate + ADP  ([cytoplasm])
   Genes: g5685.t1

460. aspartate-semialdehyde dehydrogenase
   4-phospho-L-aspartate + NADPH + H+ => L-aspartate 4-semialdehyde + NADP(+) + phosphate  ([cytoplasm])
   Genes: g269.t1

461. homoserine dehydrogenase (NADH)
   L-aspartate 4-semialdehyde + NADH + H+ => L-homoserine + NAD  ([cytoplasm])
   Genes: g4064.t1

462. homoserine kinase
   ATP + L-homoserine => ADP + O-phospho-L-homoserine + H+  ([cytoplasm])
   Genes: g2903.t1

463. threonine synthase
   O-phospho-L-homoserine + H2O => L-threonine + phosphate  ([cytoplasm])
   Genes: g3356.t1

464. L-threonine deaminase
   L-threonine => 2-oxobutanoate + ammonium  ([cytoplasm])
   Genes: g4664.t1

465. threonine aldolase
   L-threonine => acetaldehyde + L-glycine  ([cytoplasm])
   Genes: g2936.t1

466. acetaldehyde condensation
   2 acetaldehyde => (R)-acetoin  ([cytoplasm])
   Genes: g2852.t1

467. homoserine dehydrogenase (NADP)
   L-aspartate 4-semialdehyde + NADPH + H+ => L-homoserine + NADP(+)  ([cytoplasm])
   Genes: g4064.t1

468. Aspartyl-tRNA synthetase
   ATP + L-aspartate + tRNA(Asp), mitchondrial => AMP + Asp-tRNA(Asp) + pyrophosphate  ([mitochondrion])
   Genes: g1712.t1

469. ATP adenylyltransferase
   ADP + ATP + H+ => P(1),P(4)-bis(5'-adenosyl) tetraphosphate + phosphate  ([cytoplasm])
   Genes: g445.t1

470. Ap4A hydrolase
   P(1),P(4)-bis(5'-adenosyl) tetraphosphate + H2O <=> 2 ADP + 2 H+  ([cytoplasm])
   Genes: g5181.t1

471. ATP adenylyltransferase
   ADP + GTP + H+ => P1-(5'-adenosyl),P4-(5'-guanosyl) tetraphosphate + phosphate  ([cytoplasm])
   Genes: g445.t1

472. ATP adenylyltransferase
   GDP + GTP + H+ => P(1),P(4)-bis(5'-guanosyl) tetraphosphate + phosphate  ([cytoplasm])
   Genes: g445.t1

473. ATP diphosphohydrolase
   ATP + 2 H2O => AMP + 2 phosphate + 2 H+  ([cytoplasm])
   Genes: g2541.t1

474. bicarbonate formation
   CO2 + H2O <=> bicarbonate + H+  ([mitochondrion])

475. bicarbonate formation
   CO2 + H2O <=> bicarbonate + H+  ([nucleus])

476. bicarbonate formation
   CO2 + H2O <=> bicarbonate + H+  ([peroxisome])

477. bicarbonate formation
   CO2 + H2O <=> bicarbonate + H+  ([cytoplasm])

478. bicarbonate formation
   CO2 + H2O <=> bicarbonate + H+  ([extracellular])

479. biotin synthase
   dethiobiotin + polysulphur <=> biotin + 2 H+  ([cytoplasm])
   Genes: g5451.t1

480. C-3 sterol dehydrogenase (4-methylzymosterol)
   4beta-methylzymosterol-4alpha-carboxylic acid + NAD => 3-dehydro-4-methylzymosterol + CO2 + NADH + H+  ([cytoplasm])
   Genes: g5275.t1

481. C-3 sterol keto reductase (4-methylzymosterol)
   3-dehydro-4-methylzymosterol + NADPH + H+ => 4alpha-methylzymosterol + NADP(+)  ([cytoplasm])
   Genes: g1258.t1

482. C-8 sterol isomerase
   fecosterol => episterol  ([cytoplasm])
   Genes: g2404.t1 or g2404.t1

483. C-5 sterol desaturase
   episterol + NADPH + oxygen + H+ => ergosta-5,7,24(28)-trien-3beta-ol + NADP(+) + 2 H2O  ([cytoplasm])
   Genes: g5961.t1

484. C-22 sterol desaturase (NAD)
   ergosta-5,7,24(28)-trien-3beta-ol + NADH + oxygen + H+ => ergosta-5,7,22,24(28)-tetraen-3beta-ol + NAD + 2 H2O  ([cytoplasm])
   Genes: (g750.t1 or g5405.t1) and g1513.t1 and g1399.t1

485. C-22 sterol desaturase (NADP)
   ergosta-5,7,24(28)-trien-3beta-ol + NADPH + oxygen + H+ => ergosta-5,7,22,24(28)-tetraen-3beta-ol + NADP(+) + 2 H2O  ([cytoplasm])
   Genes: g5766.t1 and g1513.t1

486. C-s24 sterol reductase
   ergosta-5,7,22,24(28)-tetraen-3beta-ol + NADPH + H+ => ergosterol + NADP(+)  ([endoplasmic reticulum])
   Genes: g5227.t1

487. glucose 6-phosphate dehydrogenase
   D-glucose 6-phosphate + NADP(+) + H2O => 6-O-phosphono-D-glucono-1,5-lactone + NADPH + H+  ([endoplasmic reticulum])

488. microsomal beta-keto-reductase
   3-oxoicosanoyl-CoA + NADPH + H+ <=> 3-hydroxyicosanoyl-CoA + NADP(+)  ([endoplasmic reticulum])
   Genes: g314.t1

489. microsomal beta-keto-reductase
   3-oxodocosanoyl-CoA + NADPH + H+ <=> 3-hydroxydocosanoyl-CoA + NADP(+)  ([endoplasmic reticulum])
   Genes: g314.t1

490. microsomal beta-keto-reductase
   3-oxotetracosanoyl-CoA + NADPH + H+ <=> 3-hydroxytetracosanoyl-CoA + NADP(+)  ([endoplasmic reticulum])
   Genes: g314.t1

491. microsomal beta-keto-reductase
   3-oxohexacosanoyl-CoA + NADPH + H+ <=> (S)-3-hydroxyhexacosanoyl-CoA + NADP(+)  ([endoplasmic reticulum])
   Genes: g314.t1

492. microsomal beta-keto-reductase
   3-oxopalmitoyl-CoA + NADPH + H+ <=> (S)-3-hydroxypalmitoyl-CoA + NADP(+)  ([endoplasmic reticulum])
   Genes: g314.t1

493. microsomal beta-keto-reductase
   3-oxooctadecanoyl-CoA + NADPH + H+ <=> 3-hydroxyoctadecanoyl-CoA + NADP(+)  ([endoplasmic reticulum])
   Genes: g314.t1

494. microsomal beta-keto-reductase
   3-oxotetradecanoyl-CoA + NADPH + H+ <=> (S)-3-hydroxytetradecanoyl-CoA + NADP(+)  ([endoplasmic reticulum])
   Genes: g314.t1

495. 3-dehydrosphinganine reductase
   3-ketosphinganine + NADPH + 2 H+ <=> NADP(+) + sphinganine  ([endoplasmic reticulum])
   Genes: g4.t1

496. ceramide-1 hydroxylase (24C)
   ceramide-1 (C24) + NADPH + oxygen + H+ <=> ceramide-2 (C24) + NADP(+) + H2O  ([endoplasmic reticulum])
   Genes: g1919.t1

497. ceramide-1 hydroxylase (26C)
   ceramide-1 (C26) + NADPH + oxygen + H+ <=> ceramide-2 (C26) + NADP(+) + H2O  ([endoplasmic reticulum])
   Genes: g1919.t1

498. phytosphingosine synthesis
   NADPH + oxygen + sphinganine + H+ <=> NADP(+) + phytosphingosine + H2O  ([endoplasmic reticulum])
   Genes: g1919.t1

499. sphingolipid long chain base kinase (phytosphingosine)
   ATP + phytosphingosine => ADP + phytosphingosine 1-phosphate + H+  ([endoplasmic reticulum])
   Genes: g2547.t1

500. Phytosphingosine phosphate lyase
   phytosphingosine 1-phosphate => 2-hydroxyhexadecanal + O-phosphoethanolamine  ([endoplasmic reticulum])
   Genes: g6315.t1

501. sphingoid base-phosphate phosphatase (phytosphingosine 1-phosphate)
   phytosphingosine 1-phosphate + H2O => phosphate + phytosphingosine  ([endoplasmic reticulum])
   Genes: g5660.t1

502. sphingolipid long chain base kinase (sphinganine)
   ATP + sphinganine => ADP + sphinganine 1-phosphate + H+  ([endoplasmic reticulum])
   Genes: g2547.t1

503. sphinganine phosphate lyase
   sphinganine 1-phosphate => hexadecanal + O-phosphoethanolamine  ([endoplasmic reticulum])
   Genes: g6315.t1

504. sphingoid base-phosphate phosphatase (sphinganine 1-phosphatase)
   sphinganine 1-phosphate + H2O => phosphate + sphinganine  ([endoplasmic reticulum])
   Genes: g5660.t1

505. C-terminal processing of farnesylated proteins I
   farnesylated protein with AAX motif at C terminal, X={Ser,Cys,Met,Ala} <=> farnesylated protein with hydroxyl C-terminal  ([endoplasmic reticulum])
   Genes: g4355.t1

506. C-terminal processing of farnesylated proteins II
   farnesylated protein with hydroxyl C-terminal <=> farnesylated protein with methylated C-terminal  ([endoplasmic reticulum])
   Genes: g5892.t1

507. C-terminal processing of geranylgeranylated proteins I
   geranylgeranylated protein with AAX motif at C terminal, X={Leu,Phe} <=> geranylgeranylated protein with hydroxyl C-terminal  ([endoplasmic reticulum])
   Genes: g4355.t1

508. C-terminal processing of geranylgeranylated proteins II
   geranylgeranylated protein with hydroxyl C-terminal <=> geranylgeranylated protein with methylated C-terminal  ([endoplasmic reticulum])
   Genes: g5892.t1

509. catalase
   2 hydrogen peroxide => oxygen + 2 H2O  ([cytoplasm])
   Genes: g4492.t1 or g4492.t1

510. catalase
   2 hydrogen peroxide => oxygen + 2 H2O  ([peroxisome])
   Genes: g3982.t1

511. CDP-diacylglycerol synthase
   CTP + phosphatidate + H+ <=> CDP-diacylglycerol + pyrophosphate  ([endoplasmic reticulum])
   Genes: g7368.t1

512. phosphatidylserine synthase
   CDP-diacylglycerol + L-serine <=> CMP + phosphatidyl-L-serine + 2 H+  ([endoplasmic reticulum])
   Genes: g4203.t1

513. CDP-diacylglycerol synthase
   CTP + phosphatidate + H+ <=> CDP-diacylglycerol + pyrophosphate  ([mitochondrion])
   Genes: g7368.t1

514. cardiolipin synthase
   CDP-diacylglycerol + phosphatidylglycerol => cardiolipin + CMP  ([mitochondrion])
   Genes: g3331.t1

515. phosphatidylserine synthase
   CDP-diacylglycerol + L-serine <=> CMP + phosphatidyl-L-serine + 2 H+  ([mitochondrion])
   Genes: g4203.t1

516. cholinephosphotransferase
   1,2-dioleoylglycerol + CDP-choline <=> 1,2-dioleoyl-sn-glycero-3-phosphocholine + CMP  ([endoplasmic reticulum])
   Genes: g7554.t1

517. cis-prenyltransferase step 01
   farnesyl diphosphate + isopentenyl diphosphate <=> pyrophosphate + geranylgeranyl diphosphate  ([lipid particle])
   Genes: g3395.t1 or g3395.t1

518. cis-prenyltransferase step 02
   geranylgeranyl diphosphate + isopentenyl diphosphate <=> pyrophosphate + pentaprenyl diphosphate + 3 H+  ([lipid particle])
   Genes: g3395.t1 or g3395.t1

519. cis-prenyltransferase step 03
   isopentenyl diphosphate + pentaprenyl diphosphate <=> pyrophosphate + hexaprenyl diphosphate  ([lipid particle])
   Genes: g3395.t1 or g3395.t1

520. cis-prenyltransferase step 04
   hexaprenyl diphosphate + isopentenyl diphosphate + 3 H+ <=> pyrophosphate + heptaprenyl diphosphate  ([lipid particle])
   Genes: g3395.t1 or g3395.t1

521. cis-prenyltransferase step 05
   heptaprenyl diphosphate + isopentenyl diphosphate <=> pyrophosphate + octaprenyl diphosphate  ([lipid particle])
   Genes: g3395.t1 or g3395.t1

522. cis-prenyltransferase step 06
   isopentenyl diphosphate + octaprenyl diphosphate <=> pyrophosphate + nonaprenyl diphosphate  ([lipid particle])
   Genes: g3395.t1 or g3395.t1

523. cis-prenyltransferase step 07
   isopentenyl diphosphate + nonaprenyl diphosphate <=> decaprenyl diphosphate + pyrophosphate  ([lipid particle])
   Genes: g3395.t1 or g3395.t1

524. cis-prenyltransferase step 08
   decaprenyl diphosphate + isopentenyl diphosphate <=> pyrophosphate + undecaprenyl diphosphate  ([lipid particle])
   Genes: g3395.t1 or g3395.t1

525. cis-prenyltransferase step 09
   isopentenyl diphosphate + undecaprenyl diphosphate <=> pyrophosphate + dodecaprenyl diphosphate  ([lipid particle])
   Genes: g3395.t1 or g3395.t1

526. cis-prenyltransferase step 10
   dodecaprenyl diphosphate + isopentenyl diphosphate <=> pyrophosphate + tridecaprenyl diphosphate  ([lipid particle])
   Genes: g3395.t1 or g3395.t1

527. cis-prenyltransferase step 11
   isopentenyl diphosphate + tridecaprenyl diphosphate <=> pyrophosphate + tetradecaprenyl diphosphate  ([lipid particle])
   Genes: g3395.t1 or g3395.t1

528. cis-prenyltransferase step 12
   isopentenyl diphosphate + tetradecaprenyl diphosphate <=> pyrophosphate + pentadecaprenyl diphosphate  ([lipid particle])
   Genes: g3395.t1 or g3395.t1

529. cis-prenyltransferase step 13
   isopentenyl diphosphate + pentadecaprenyl diphosphate <=> pyrophosphate + hexadecaprenyl diphosphate  ([lipid particle])
   Genes: g3395.t1 or g3395.t1

530. cis-prenyltransferase step 14
   hexadecaprenyl diphosphate + isopentenyl diphosphate <=> pyrophosphate + heptadecaprenyl diphosphate  ([lipid particle])
   Genes: g3395.t1 or g3395.t1

531. cis-prenyltransferase step 15
   heptadecaprenyl diphosphate + isopentenyl diphosphate <=> pyrophosphate + octadecaprenyl diphosphate  ([lipid particle])
   Genes: g3395.t1 or g3395.t1

532. cis-prenyltransferase step 16
   isopentenyl diphosphate + octadecaprenyl diphosphate <=> pyrophosphate + nonadecaprenyl diphosphate  ([lipid particle])
   Genes: g3395.t1 or g3395.t1

533. cis-prenyltransferase step 17
   isopentenyl diphosphate + nonadecaprenyl diphosphate <=> pyrophosphate + icosaprenyl diphosphate  ([lipid particle])
   Genes: g3395.t1 or g3395.t1

534. cis-prenyltransferase step 18
   icosaprenyl diphosphate + isopentenyl diphosphate <=> pyrophosphate + henicosaprenyl diphosphate  ([lipid particle])
   Genes: g3395.t1 or g3395.t1

535. cis-prenyltransferase step 19
   henicosaprenyl diphosphate + isopentenyl diphosphate <=> pyrophosphate + docosaprenyl diphosphate  ([lipid particle])
   Genes: g3395.t1 or g3395.t1

536. citrate to cis-aconitate(3-)
   citrate(3-) <=> cis-aconitate(3-) + H2O  ([cytoplasm])
   Genes: g5600.t1

537. cis-aconitate(3-) to isocitrate
   cis-aconitate(3-) + H2O <=> isocitrate(3-)  ([cytoplasm])
   Genes: g5600.t1

538. isocitrate lyase
   isocitrate(3-) => glyoxylate + succinate  ([cytoplasm])
   Genes: g4683.t1

539. spontaneous cis-aconitate(3-) to trans-aconitate
   cis-aconitate(3-) <=> trans-aconitate(3-)  ([cytoplasm])

540. CMP nucleosidase
   CMP + H2O => ribose-5-phosphate + cytosine  ([cytoplasm])

541. cytosine deaminase
   cytosine + H+ + H2O => ammonium + uracil  ([cytoplasm])
   Genes: g2933.t1

542. cytidylate kinase (CMP)
   ATP + CMP <=> ADP + CDP  ([cytoplasm])

543. deoxyribokinase
   2-deoxy-D-ribose + ATP => 2-deoxy-D-ribose 5-phosphate + ADP + H+  ([cytoplasm])
   Genes: g2632.t1

544. diacylglycerol pyrophosphate phosphatase
   phosphatidate + H2O <=> diglyceride + phosphate + 2 H+  ([cytoplasm])
   Genes: g920.t1

545. choline/ethanolaminephosphotransferase
   CDP-ethanolamine + diglyceride <=> CMP + phosphatidylethanolamine + H+  ([cytoplasm])
   Genes: g7554.t1

546. phosphatidylcholine diacylglycerol acyltransferase
   diglyceride + phosphatidylcholine => triglyceride + 1-acylglycerophosphocholine  ([cytoplasm])
   Genes: g6987.t1

547. dihydoorotic acid dehydrogenase
   (S)-dihydroorotate + oxygen => hydrogen peroxide + orotate  ([cytoplasm])
   Genes: g4783.t1

548. dihydrofolate reductase
   dihydrofolic acid + NADPH + H+ => THF + NADP(+)  ([mitochondrion])
   Genes: g1579.t1

549. formate-tetrahydrofolate ligase
   THF + ATP + formate => 10-formyl-THF + ADP + phosphate  ([mitochondrion])
   Genes: g4612.t1 or g3353.t1

550. glycine cleavage system
   THF + L-glycine + NAD => 5,10-methylenetetrahydrofolate(2-) + ammonium + CO2 + NADH  ([mitochondrion])
   Genes: g160.t1 and g5704.t1 and g1182.t1 and g5885.t1

551. glycine hydroxymethyltransferase
   THF + L-serine <=> 5,10-methylenetetrahydrofolate(2-) + L-glycine + H2O  ([mitochondrion])
   Genes: g3289.t1

552. 5-aminolevulinate synthase
   L-glycine + succinyl-CoA + H+ => 5-aminolevulinate + CO2 + CoA  ([mitochondrion])
   Genes: g4118.t1

553. glycine-cleavage complex (lipoamide)
   L-glycine + lipoamide + H+ <=> CO2 + S(8)-aminomethyldihydrolipoamide  ([mitochondrion])
   Genes: g160.t1 and g5704.t1 and g1182.t1 and g5885.t1

554. glycine-cleavage system (lipoamide)
   THF + S(8)-aminomethyldihydrolipoamide => 5,10-methylenetetrahydrofolate(2-) + ammonium + dihydrolipoamide  ([mitochondrion])
   Genes: g160.t1 and g5704.t1 and g1182.t1 and g5885.t1

555. glycine-cleavage complex (lipoamide)
   dihydrolipoamide + NAD <=> lipoamide + NADH + H+  ([mitochondrion])
   Genes: (g3291.t1 or g160.t1) and (g3329.t1 or g160.t1) and (g3291.t1 or g5704.t1) and (g3329.t1 or g5704.t1) and g1182.t1 and (g3291.t1 or g5885.t1) and (g3329.t1 or g5885.t1)

556. glycine-cleavage complex (lipoylprotein)
   L-glycine + lipoylprotein + H+ <=> CO2 + S(8)-aminomethyldihydrolipoylprotein  ([mitochondrion])
   Genes: g160.t1 and g5704.t1 and g1182.t1 and g5885.t1

557. glycine-cleavage complex (lipoylprotein)
   THF + S(8)-aminomethyldihydrolipoylprotein + H+ => 5,10-methylenetetrahydrofolate(2-) + ammonium + dihydrolipoylprotein  ([mitochondrion])
   Genes: g160.t1 and g5704.t1 and g1182.t1 and g5885.t1

558. glycine-cleavage complex (lipoylprotein)
   dihydrolipoylprotein + NAD <=> lipoylprotein + NADH + H+  ([mitochondrion])
   Genes: g160.t1 and g5704.t1 and g1182.t1 and g5885.t1

559. diphosphoglyceromutase
   1,3-bisphospho-D-glycerate <=> 2,3-bisphospho-D-glyceric acid + H+  ([cytoplasm])
   Genes: g2773.t1

560. diphosphoinositol-1,3,4,6-tetrakisphosphate diphosphohydrolase
   5,6-bis(diphospho)-1D-myo-inositol tetrakisphosphate + 3 H2O => myo-inositol 1,3,4,5,6-pentakisphosphate + 3 phosphate + 6 H+  ([cytoplasm])
   Genes: g3327.t1

561. ethyl acetate-hydrolyzing esterase
   ethyl acetate + H2O => acetate + ethanol + H+  ([cytoplasm])
   Genes: g1344.t1

562. exo-1,3-beta-glucan glucohydrase
   (1->3)-beta-D-glucan + H2O => D-glucose  ([extracellular])
   Genes: g3158.t1 or g6360.t1 or g6988.t1 or g7645.t1 or g921.t1

563. fatty acid oxidation
   8 CoA + 8 NAD + NADPH + oleoyl-CoA + 8 oxygen + 8 H2O => 9 acetyl-CoA + 8 hydrogen peroxide + 8 NADH + NADP(+) + 7 H+  ([peroxisome])
   Genes: (g4801.t1 or g4801.t1 or g4801.t1 or g4801.t1 or g4801.t1 or g4801.t1) and g944.t1 and g3992.t1 and g7029.t1 and g5929.t1

564. fatty acid oxidation
   8 CoA + 8 NAD + oleoyl-CoA + 7 oxygen + 8 H2O => 9 acetyl-CoA + 7 hydrogen peroxide + 8 NADH + 8 H+  ([peroxisome])
   Genes: (g4801.t1 or g4801.t1 or g4801.t1 or g4801.t1 or g4801.t1 or g4801.t1) and g944.t1 and g3992.t1 and g7029.t1

565. fatty acid oxidation
   8 CoA + 8 NAD + 2 NADPH + octadec-9-ynoyl-CoA + 8 oxygen + 8 H2O => 9 acetyl-CoA + 8 hydrogen peroxide + 8 NADH + 2 NADP(+) + 6 H+  ([peroxisome])
   Genes: (g4801.t1 or g4801.t1 or g4801.t1 or g4801.t1 or g4801.t1 or g4801.t1) and g944.t1 and g3992.t1 and g7029.t1 and g5929.t1

566. fatty acid oxidation
   8 CoA + 8 NAD + NADPH + octadec-9-ynoyl-CoA + 7 oxygen + 8 H2O => 9 acetyl-CoA + 7 hydrogen peroxide + 8 NADH + NADP(+) + 7 H+  ([peroxisome])
   Genes: (g4801.t1 or g4801.t1 or g4801.t1 or g4801.t1 or g4801.t1 or g4801.t1) and g944.t1 and g3992.t1 and g7029.t1 and g5929.t1

567. fatty acid oxidation
   8 CoA + 8 NAD + octadec-9-ynoyl-CoA + 6 oxygen + 8 H2O => 9 acetyl-CoA + 6 hydrogen peroxide + 8 NADH + 8 H+  ([peroxisome])
   Genes: (g4801.t1 or g4801.t1 or g4801.t1 or g4801.t1 or g4801.t1 or g4801.t1) and g944.t1 and g3992.t1 and g7029.t1

568. fatty-acid--CoA ligase (tetradecenoate)
   ATP + CoA + myristoleate <=> AMP + pyrophosphate + tetradecenoyl-CoA  ([peroxisome])
   Genes: g6897.t1

569. fatty acid oxidation
   6 CoA + 6 NAD + 5 oxygen + tetradecenoyl-CoA + 6 H2O => 7 acetyl-CoA + 5 hydrogen peroxide + 6 NADH + 6 H+  ([peroxisome])
   Genes: (g4801.t1 or g4801.t1 or g4801.t1 or g4801.t1 or g4801.t1 or g4801.t1) and g944.t1 and g3992.t1 and g7029.t1

570. fatty acid oxidation
   6 CoA + 6 NAD + NADPH + 6 oxygen + tetradecenoyl-CoA + 6 H2O => 7 acetyl-CoA + 6 hydrogen peroxide + 6 NADH + NADP(+) + 5 H+  ([peroxisome])
   Genes: (g4801.t1 or g4801.t1 or g4801.t1 or g4801.t1 or g4801.t1 or g4801.t1) and g944.t1 and g3992.t1 and g7029.t1 and g5929.t1

571. fatty-acyl-ACP hydrolase
   lauroyl-[acyl-carrier protein] + H2O <=> laurate + H+ + acyl-carrier protein  ([cytoplasm])
   Genes: g5734.t1 and g5733.t1

572. fatty-acyl-ACP hydrolase
   myristoyl-[acyl-carrier protein] + H2O <=> myristate + H+ + acyl-carrier protein  ([cytoplasm])
   Genes: g5734.t1 and g5733.t1

573. fatty-acyl-ACP hydrolase
   (Z)-tetradec-7-enoyl-[acyl-carrier protein] + H2O <=> myristoleate + H+ + acyl-carrier protein  ([cytoplasm])
   Genes: g5734.t1 and g5733.t1

574. fatty-acyl-ACP hydrolase
   palmitoyl-[acyl-carrier protein] + H2O <=> palmitate + H+ + acyl-carrier protein  ([cytoplasm])
   Genes: g5734.t1 and g5733.t1

575. fatty-acyl-ACP hydrolase
   cis-palmitoleoyl-[acyl-carrier protein] + H2O <=> palmitoleate + H+ + acyl-carrier protein  ([cytoplasm])
   Genes: g5734.t1 and g5733.t1

576. fatty-acyl-ACP hydrolase
   stearoyl-[acyl-carrier protein] + H2O <=> stearate + H+ + acyl-carrier protein  ([cytoplasm])
   Genes: g5734.t1 and g5733.t1

577. fatty-acyl-ACP hydrolase
   cis-vaccenoyl-[acyl-carrier protein] + H2O <=> oleate + H+ + acyl-carrier protein  ([cytoplasm])
   Genes: g5734.t1 and g5733.t1

578. fatty-acyl-ACP hydrolase
   octadec-9-ynoyl-[acyl-carrier protein] + H2O <=> linoleic acid + H+ + acyl-carrier protein  ([cytoplasm])
   Genes: g5734.t1 and g5733.t1

579. fatty-acid--CoA ligase (octadecynoate)
   ATP + CoA + linoleic acid <=> AMP + pyrophosphate + octadec-9-ynoyl-CoA  ([cytoplasm])
   Genes: g6897.t1

580. fatty-acid--CoA ligase (octadecenoate)
   ATP + CoA + oleate <=> AMP + pyrophosphate + oleoyl-CoA  ([cytoplasm])
   Genes: g6897.t1

581. fatty-acid--CoA ligase (octadecanoate)
   ATP + CoA + stearate <=> AMP + pyrophosphate + stearoyl-CoA  ([cytoplasm])
   Genes: g6897.t1

582. fatty-acid--CoA ligase (hexadecenoate)
   ATP + CoA + palmitoleate <=> AMP + pyrophosphate + hexadec-2-enoyl-CoA  ([cytoplasm])
   Genes: g6897.t1

583. fatty-acid--CoA ligase (hexadecanoate)
   ATP + CoA + palmitate <=> AMP + pyrophosphate + palmitoyl-CoA  ([cytoplasm])
   Genes: g6897.t1

584. hexadecane dehydrogenase
   hexadecane <=> palmitate  ([cytoplasm])
   Genes: g5860.t1 and (g6352.t1 or g7069.t1 or g6454.t1 or g5513.t1) and g3538.t1

585. fatty-acid--CoA ligase (tetradecenoate)
   ATP + CoA + myristoleate <=> AMP + pyrophosphate + tetradecenoyl-CoA  ([cytoplasm])
   Genes: g6897.t1

586. fatty-acid--CoA ligase (tetradecanoate)
   ATP + CoA + myristate <=> AMP + pyrophosphate + myristoyl-CoA  ([cytoplasm])
   Genes: g6897.t1

587. glycylpeptide N-tetradecanoyltransferase
   glycylpeptide + myristoyl-CoA => CoA + N-tetradecanoylglycylpeptide + H+  ([cytoplasm])
   Genes: g7536.t1

588. fructose-1-phosphate kinase
   ATP + D-fructose 1-phosphate <=> ADP + D-fructose 1,6-bisphosphate + H+  ([cytoplasm])

589. glucan 1,4-alpha-glucosidase, vacuole
   glycogen + H2O => D-glucose  ([vacuole])
   Genes: g4591.t1

590. glutathione oxidoreductase
   glutathione disulfide + NADPH + H+ => 2 glutathione + NADP(+)  ([mitochondrion])
   Genes: g7651.t1 and g4547.t1

591. glycerol-3-phosphate dehydrogenase (NAD)
   dihydroxyacetone phosphate + NADH + H+ => NAD + glycerol 3-phosphate  ([mitochondrion])
   Genes: g5495.t1

592. phosphatidyl glycerol phospholipase C
   phosphatidylglycerol + H2O <=> diglyceride + glycerol 3-phosphate  ([mitochondrion])
   Genes: g5287.t1

593. glycerol-3-phosphate/dihydroxyacetone phosphate acyltransferase
   acyl-CoA + dihydroxyacetone phosphate <=> acylglycerone phosphates + CoA  ([lipid particle])
   Genes: g1820.t1

594. GPI-anchor assembly, step 2
   6-(N-acetyl-alpha-D-glucosaminyl)-1-phosphatidyl-1D-myo-inositol + H2O <=> 6-(alpha-D-glucosaminyl)-1-phosphatidyl-1D-myo-inositol + acetate + H+  ([endoplasmic reticulum])
   Genes: g4611.t1

595. acylation of GPI inositol at 2 position, GPI-anchor assembly, step 3
   6-(alpha-D-glucosaminyl)-1-phosphatidyl-1D-myo-inositol + palmitoyl-CoA <=> 6-(alpha-D-glucosaminyl)-O-acyl-1-phosphatidyl-1D-myo-inositol + CoA  ([endoplasmic reticulum])
   Genes: g2193.t1

596. GPI-anchor assembly, step 5
   6-(alpha-D-glucosaminyl)-O-acyl-1-phosphatidyl-1D-myo-inositol + dolichyl D-mannosyl phosphate <=> 6-O-[alpha-D-mannosyl-(1->4)-alpha-D-glucosaminyl]-O-acyl-1-phosphatidyl-1D-myo-inositol + dolichyl phosphate  ([endoplasmic reticulum])
   Genes: g426.t1 and g1569.t1

597. dolichyl-phosphate-mannose--protein mannosyltransferase
   dolichyl D-mannosyl phosphate <=> dolichyl phosphate + mannan + H+  ([endoplasmic reticulum])
   Genes: g1519.t1 or (g4948.t1 and g1578.t1)

598. GPI-anchor assembly, step 9
   6-O-{alpha-D-mannosyl-(1->2)-alpha-D-mannosyl-(1->6)-2-O-[(2-aminoethyl)phosphoryl]-alpha-D-mannosyl-(1->4)-alpha-D-glucosaminyl}-O-acyl-1-phosphatidyl-1D-myo-inositol + phosphatidylethanolamine <=> 6-[6-(2-aminoethylphosphoryl)-alpha-mannosyl-(1->6)-2-(2-aminoethylphosphoryl)-alpha-mannosyl-(1->6)-alpha-2-(2-aminoethylphosphoryl)mannosyl-(1->4)-alpha-glucosaminyl]-O-acyl-1-phosphatidyl-1D-myo-inositol + diglyceride  ([endoplasmic reticulum])
   Genes: g1533.t1 or g5176.t1

599. GTP cyclohydrolase I
   GTP + H2O => 7,8-dihydroneopterin 3'-triphosphate + formate + H+  ([cytoplasm])
   Genes: g4570.t1

600. dihydroneopterin triphosphate pyrophosphatase
   7,8-dihydroneopterin 3'-triphosphate + H2O => 7,8-dihydroneopterin 3'-phosphate + pyrophosphate + H+  ([cytoplasm])